Reactions with no subsystem in Streptomyces scopuliridis RB72 NRRL B 24574
Subsystem of EMBL GEMs Streptomyces scopuliridis RB72 NRRL B 24574, a genome-scale metabolic model of Streptomyces scopuliridis RB72 NRRL B 24574. It holds 23 reactions and 16 genes.

1. Alcohol dehydrogenase (ethanol, NADP), EC 1.1.1.71
   Acetaldehyde + H+ + NADPH => Ethanol + NADP+  (cytosol)
   Genes: WP_030354013.1

2. Arsenate reductase (thioredoxin), EC 1.20.4.4
   Arsenate + Reduced thioredoxin => Arsenite + H2O + Oxidized thioredoxin  (cytosol)
   Genes: OG949_RS04135 [WP_030353957_1]

3. 3 hydroxyacyl CoA dehydratase  3 hydroxydodecanoyl CoA
   (S)-3-Hydroxydodecanoyl-CoA <=> H2O + Trans Dodec 2 enoyl CoA  (cytosol)
   Genes: WP_030355195.1 or WP_030355779.1

4. NAD(P)H-flavin oxidoreductase, EC 1.5.1.39
   Reduced FMN + NADP+ => FMN + H+ + NADPH  (cytosol)
   Genes: WP_030353491.1

5. 3 hydroxyacyl CoA dehydrogenase  acetoacetyl CoA
   Acetoacetyl-CoA + H+ + NADH <=> NAD+ + S 3 Hydroxybutyryl CoA  (cytosol)
   Genes: WP_030351977.1

6. 3 hydroxyacyl CoA dehydratase  3 hydroxybutanoyl CoA
   S 3 Hydroxybutyryl CoA <=> Crotonoyl-CoA + H2O  (cytosol)
   Genes: WP_030355195.1 or WP_030355779.1

7. Acetohydroxy acid isomeroreductase, EC 1.1.1.86
   (S)-2-Acetolactate + H+ + NADPH => (R)-2,3-Dihydroxy-3-methylbutanoate + NADP+  (cytosol)
   Genes: ilvC [WP_030351816_1]

8. 3-ketoacyl-CoA thiolase, EC 2.3.1.9
   3-Oxohexanoyl-CoA + CoA => Acetyl-CoA + Butanoyl-CoA  (cytosol)
   Genes: WP_030352064.1

9. Hydroxymethylglutaryl CoA synthase (ir), EC 2.3.3.10
   Acetoacetyl-CoA + Acetyl-CoA + H2O => CoA + H+ + Hydroxymethylglutaryl CoA  (cytosol)

10. 3-ketoacyl-CoA thiolase, EC 2.3.1.9
   3-Oxooctanoyl-CoA + CoA => Acetyl-CoA + Hexanoyl-CoA (n-C6:0CoA)  (cytosol)
   Genes: WP_030352064.1

11. 3-ketoacyl-CoA thiolase, EC 2.3.1.9
   3-Oxodecanoyl-CoA + CoA => Acetyl-CoA + Octanoyl-CoA (n-C8:0CoA)  (cytosol)
   Genes: WP_030352064.1

12. 3-ketoacyl-CoA thiolase, EC 2.3.1.9
   3-Oxododecanoyl-CoA + CoA => Acetyl-CoA + Decanoyl-CoA (n-C10:0CoA)  (cytosol)
   Genes: WP_030352064.1

13. 3-ketoacyl-CoA thiolase, EC 2.3.1.9
   3-Oxotetradecanoyl-CoA + CoA => Acetyl-CoA + Dodecanoyl-CoA (n-C12:0CoA)  (cytosol)
   Genes: WP_030352064.1

14. 3-ketoacyl-CoA thiolase, EC 2.3.1.9
   3-Oxohexadecanoyl-CoA + CoA => Acetyl-CoA + Tetradecanoyl-CoA (n-C14:0CoA)  (cytosol)
   Genes: WP_030352064.1

15. NADH oxidase, EC 1.6.3.3
   H+ + NADH + O2 => Hydrogen peroxide + NAD+  (cytosol)
   Genes: WP_051745971.1 and WP_078490720.1

16. Phosphoglycerate kinase
   3-Phospho-D-glyceroyl phosphate + ADP <=> 3-Phospho-D-glycerate + ATP  (cytosol)
   Genes: OG949_RS28685 [WP_030353661_1]

17. Phosphoglycerate mutase, EC 5.4.2.12
   3-Phospho-D-glycerate <=> D-Glycerate 2-phosphate  (cytosol)
   Genes: WP_030350130.1 or WP_030350761.1

18. PPGKr, EC 3.1.3.9
   D-Glucose 6-phosphate + H2O => D-Glucose + Phosphate  (cytosol)
   Genes: ppgK [WP_030352973_1]

19. SCYSSL
   2 Reduced glutathione + S-Sulfo-L-cysteine <=> L-Cysteine + Oxidized glutathione + H+ + Sulfite  (cytosol)

20. Cysteine lyase (nadph)
   L-Cysteine + H+ + NADPH => L-Alanine + Hydrogen sulfide + NADP+  (cytosol)
   Genes: WP_030353726.1

21. Biomass reaction
   0.000215957 10-Formyltetrahydrofolate + 0.497466 L-Alanine + 0.000215957 S-Adenosyl-L-methionine + 0.286451 L-Arginine + 0.233442 L-Asparagine + 0.233442 L-Aspartate + 52.4155 ATP + 0.00504062 Calcium + 0.00504062 Chloride + 0.000557809 CoA + 9.68419e-05 Co2+ + 0.129292 CTP + 0.000686609 Cu2+ + 0.0886878 L-Cysteine + 0.0253397 DATP + 0.0261638 DCTP + 0.0261638 DGTP + 0.0253397 DTTP + 0.000215957 FAD + 0.00650293 Fe2+ + 0.00756142 Fe3+ + 0.254849 L-Glutamine + 0.254849 L-Glutamate + 0.59329 Glycine + 0.208303 GTP + 47.0666 H2O + 0.0917461 L-Histidine + 0.281354 L-Isoleucine + 0.189029 Potassium + 0.436303 L-Leucine + 0.332324 L-Lysine + 0.148832 L-Methionine + 0.00840103 Magnesium + 0.000215957 5,10-Methylenetetrahydrofolate + 0.000669178 Mn2+ + 9.68419e-05 Menaquinol 8 + 0.00177318 NAD+ + 0.000432883 NADP+ + 0.179414 L-Phenylalanine + 0.214074 L-Proline + 0.000215957 Pyridoxal 5'-phosphate + 0.000215957 Riboflavin + 0.208977 L-Serine + 0.004201 Sulfate + 0.000215957 5,6,7,8-Tetrahydrofolate + 0.000215957 Thiamine diphosphate + 0.245675 L-Threonine + 0.0550478 L-Tryptophan + 0.133541 L-Tyrosine + 0.0968419 Undecaprenyl-diphospho-N-acetylmuramoyl-(N-acetylglucosamine)-L-ala-D-glu-meso-2,6-diaminopimeloyl-D-ala-D-ala + 0.139553 UTP + 0.409798 L-Valine + 0.000330231 Zinc => 52.2462 ADP + 52.2462 H+ + 52.242 Phosphate + 0.749462 Diphosphate  (cytosol)

22. Sulfite reductase (ferredoxin dependent)
   8 H+ + Sulfite + 3 Ferredoxin (reduced form 4:2) => 3 H2O + Hydrogen sulfide + 3 Ferredoxin (oxidized form 4:2)  (cytosol)

23. Oxygen Independent coproporphyrinogen-III oxidase
   2 S-Adenosyl-L-methionine + Coproporphyrinogen III + 2 NADPH + 2 Ferredoxin (oxidized form 4:2) => 2 CO2 + 2 5'-Deoxyadenosine + 2 H+ + 2 L-Methionine + 2 NADP+ + Protoporphyrinogen IX + 2 Ferredoxin (reduced form 4:2)  (cytosol)
   Genes: WP_030355221.1